A KEGG organism pathway
Organism: Dokdonella koreensis (Prokaryotes > Bacteria > other Gammaproteobacteria > Dokdonella)
Genes are placed on KEGG's reference pathway by orthology. The organism may not use every step.

Reaction sequence 1 (genes listed for only part of it)
1. Glycine => L-Serine. 5,10-Methylenetetrahydrofolate + Glycine + H2O <=> Tetrahydrofolate + L-Serine (R00945, EC 2.1.2.1). Catalysed by glycine hydroxymethyltransferase: I596_630.
2. L-Serine => Hydroxypyruvate. L-Serine + Glyoxylate <=> Hydroxypyruvate + Glycine (R00588, EC 2.6.1.45). Catalysed by alanine-glyoxylate transaminase / serine-glyoxylate transaminase / serine-pyruvate transaminase: I596_1563.
3. Hydroxypyruvate => D-Glycerate. Reaction R01388. No gene is listed for this step.
4. D-Glycerate => 2-Phospho-D-glycerate. Reaction R08572. No gene is listed for this step.
5. 2-Phospho-D-glycerate <=> Phosphoenolpyruvate. 2-Phospho-D-glycerate <=> Phosphoenolpyruvate + H2O (R00658, EC 4.2.1.11). Catalysed by enolase 1/2/3: I596_1659.
6. Phosphoenolpyruvate => Oxaloacetate. Orthophosphate + Oxaloacetate <=> H2O + Phosphoenolpyruvate + CO2 (R00345, EC 4.1.1.31). Catalysed by phosphoenolpyruvate carboxylase: I596_2920.
7. Oxaloacetate => (S)-Malate. (S)-Malate + NAD+ <=> Oxaloacetate + NADH + H+ (R00342, EC 1.1.1.37). Catalysed by malate dehydrogenase: I596_3073.
8. (S)-Malate => L-Malyl-CoA. Reaction R01256. No gene is listed for this step.
9. L-Malyl-CoA => Glyoxylate. Reaction R00473. No gene is listed for this step.
10. Glyoxylate => Glycine. Reaction R00588 (I596_1563), as in step 2 of reaction sequence 1.

Reaction sequence 2 (genes listed for only part of it)
1. 3-Phospho-D-glycerate => 3-Phosphonooxypyruvate. 3-Phospho-D-glycerate + NAD+ <=> 3-Phosphonooxypyruvate + NADH + H+ (R01513, EC 1.1.1.95). Catalysed by D-3-phosphoglycerate dehydrogenase / 2-oxoglutarate reductase: I596_1571.
2. 3-Phosphonooxypyruvate => O-Phospho-L-serine. O-Phospho-L-serine + 2-Oxoglutarate <=> 3-Phosphonooxypyruvate + L-Glutamate (R04173, EC 2.6.1.52). Catalysed by phosphoserine aminotransferase: I596_1702.
3. O-Phospho-L-serine => L-Serine. Reaction R00582. No gene is listed for this step.

Reaction sequence 3 (genes listed for only part of it)
1. Formaldehyde => Glycerone. Reaction R01440. No gene is listed for this step.
2. Glycerone => Glycerone phosphate. Reaction R01011. No gene is listed for this step.
3. Glycerone phosphate <=> D-Fructose 1,6-bisphosphate. D-Fructose 1,6-bisphosphate <=> Glycerone phosphate + D-Glyceraldehyde 3-phosphate (R01068, EC 4.1.2.13). Catalysed by fructose-bisphosphate aldolase, class I: I596_1084; fructose-bisphosphate aldolase, class II: I596_2498.
4. D-Fructose 1,6-bisphosphate => D-Fructose 6-phosphate. D-Fructose 1,6-bisphosphate + H2O <=> D-Fructose 6-phosphate + Orthophosphate (R00762, EC 3.1.3.11). Catalysed by fructose-1,6-bisphosphatase I / sedoheptulose-1,7-bisphosphatase: I596_2494; fructose-1,6-bisphosphatase I: I596_284.

Further reactions
* Acetate <=> Acetyl-CoA. ATP + Acetate + CoA <=> AMP + Diphosphate + Acetyl-CoA (R00235, EC 6.2.1.1). Catalysed by acetyl-CoA synthetase: I596_72.
* (2R)-3-Sulfolactate => 3-Sulfopyruvate. (2R)-3-Sulfolactate + NAD+ <=> 3-Sulfopyruvate + NADH + H+ (R07136, EC 1.1.1.37). Catalysed by malate dehydrogenase: I596_3073.
* D-Fructose 6-phosphate => D-Fructose 1,6-bisphosphate. ATP + D-Fructose 6-phosphate <=> ADP + D-Fructose 1,6-bisphosphate (R00756, EC 2.7.1.11). Catalysed by ATP-dependent phosphofructokinase / diphosphate-dependent phosphofructokinase: I596_773.
* Methanol => Formaldehyde. Methanol + 2 Ferricytochrome cL <=> Formaldehyde + 2 Ferrocytochrome cL + 2 H+ (R01146, EC 1.1.2.10, 1.1.2.7). Catalysed by methanol dehydrogenase (cytochrome c) subunit 1: I596_1067; methanol dehydrogenase (cytochrome c) subunit 2: I596_1064; lanthanide-dependent methanol dehydrogenase: I596_1053.
* L-Serine => 5,10-Methylenetetrahydromethanopterin. L-Serine + 5,6,7,8-Tetrahydromethanopterin <=> 5,10-Methylenetetrahydromethanopterin + Glycine + H2O (R09099, EC 2.1.2.1). Catalysed by glycine hydroxymethyltransferase: I596_630.
* 2-Phospho-D-glycerate <=> 3-Phospho-D-glycerate (R01518, EC 5.4.2.12). Catalysed by 2,3-bisphosphoglycerate-independent phosphoglycerate mutase: I596_452.
* Formate => CO2. Formate + NAD+ <=> H+ + CO2 + NADH (R00519, EC 1.17.1.9). Catalysed by formate dehydrogenase major subunit: I596_1992, I596_1993, I596_207; formate dehydrogenase iron-sulfur subunit: I596_1991, I596_206; formate dehydrogenase subunit delta: I596_212; formate dehydrogenase subunit gamma: I596_1990, I596_205.
* Pyruvate => Phosphoenolpyruvate. ATP + Pyruvate + H2O <=> AMP + Phosphoenolpyruvate + Orthophosphate (R00199, EC 2.7.9.2). Catalysed by pyruvate, water dikinase: I596_1874.
* Formaldehyde <=> S-(Hydroxymethyl)glutathione. Glutathione + Formaldehyde <=> S-(Hydroxymethyl)glutathione (R06982, EC 4.4.1.22). Catalysed by S-(hydroxymethyl)glutathione synthase: I596_2122.
* S-(Hydroxymethyl)glutathione => S-Formylglutathione. S-(Hydroxymethyl)glutathione + NAD+ <=> S-Formylglutathione + NADH + H+ (R06983, EC 1.1.1.284). Catalysed by S-(hydroxymethyl)glutathione dehydrogenase / alcohol dehydrogenase: I596_2121.
* S-Formylglutathione => Formate. S-Formylglutathione + H2O <=> Formate + Glutathione (R00527, EC 3.1.2.12). Catalysed by S-formylglutathione hydrolase: I596_2683.

Other genes on the map
* I596_1066: MxaJ, protein involved in methanol oxidation [K16254]
* I596_1065: Cytochrome c-L precursor [K16255]
* I596_1061: MxaA protein [K16256]
* I596_1060: MxaC, protein involved in Ca2+ insertion into methanol dehydrogenase [K16257]
* I596_1059: MxaK protein [K16258]
* I596_1058: MxaL protein [K16259]
* I596_1057: MxaD protein [K16260]

Compounds on the reference map, across all species
CO2; Pyruvate; Acetyl-CoA; Acetate; Oxaloacetate; Glycine; Glyoxylate; Formate; L-Serine; Formaldehyde; Phosphoenolpyruvate; L-Tyrosine; D-Fructose 6-phosphate; Tetrahydrofolate; Glycerone phosphate; D-Glyceraldehyde 3-phosphate; Methanol; 5,10-Methylenetetrahydrofolate; (S)-Malate; Hydroxypyruvate; Glycerone; 3-Phospho-D-glycerate; D-Ribulose 5-phosphate; Methylamine; Acetyl phosphate; D-Xylulose 5-phosphate; CO; D-Glycerate; 2-Oxoadipate; D-Fructose 1,6-bisphosphate; Tyramine; Dimethylamine; Trimethylamine; Sulfoacetaldehyde; 2-Phospho-D-glycerate; Methanofuran; Coenzyme F420; Formylmethanofuran; O-Phospho-L-serine; S-Formylglutathione; N-Methyl-L-glutamate; Reduced coenzyme F420; Trimethylamine N-oxide; 5,6,7,8-Tetrahydromethanopterin; 5-Formyl-5,6,7,8-tetrahydromethanopterin; Methane; 3-Phosphonooxypyruvate; Coenzyme M; 2-(Methylthio)ethanesulfonate; 5,10-Methenyltetrahydromethanopterin; L-Malyl-CoA; 5,10-Methylenetetrahydromethanopterin; 5-Methyl-5,6,7,8-tetrahydromethanopterin; Coenzyme B; 5-Amino-6-(1-D-ribitylamino)uracil; Coenzyme M 7-mercaptoheptanoylthreonine-phosphate heterodisulfide; 3-Sulfopyruvate; D-arabino-Hex-3-ulose 6-phosphate; (2R)-O-Phospho-3-sulfolactate; (2R)-3-Sulfolactate; S-(Hydroxymethyl)glutathione; (R)-(Homo)2-citrate; 2-Oxopimelate; 2-Oxosuberate; 7-Oxoheptanoic acid; 7-Mercaptoheptanoic acid; 7-Mercaptoheptanoylthreonine; (-)-threo-Iso(homo)2-citrate; (R)-(Homo)3-citrate; (-)-threo-Iso(homo)3-citrate; 5-Methyl-H4SPT; Tetrahydrosarcinapterin; Coenzyme F420-3; Coenzyme F420-1; Coenzyme F420-0; 7,8-Didemethyl-8-hydroxy-5-deazariboflavin; (2S)-Lactyl-2-diphospho-5'-guanosine; (2S)-2-Phospholactate; cis-(Homo)2-aconitate; cis-(Homo)3-aconitate; gamma-Glutamyltyramine; (5-Formylfuran-3-yl)methyl phosphate; [5-(Aminomethyl)furan-3-yl]methyl phosphate; [5-(Aminomethyl)furan-3-yl]methyl diphosphate; (4-{4-[2-(gamma-L-Glutamylamino)ethyl]phenoxymethyl}furan-2-yl)methanamine; 5-Amino-5-(4-hydroxybenzyl)-6-(D-ribitylimino)-5,6-dihydrouracil; Dehydro coenzyme F420-0; Enolpyruvoyl-2-diphospho-5'-guanosine

The pathway described above: Methane metabolism - Dokdonella koreensis
KEGG pathway dko00680
Class: Metabolism > Energy metabolism

Methane is metabolized principally by methanotrophs and methanogens in the global carbon cycle. Methanotrophs consume methane as the only source of carbon, while methanogens produce methane as a metabolic byproduct. Methylotrophs, which are microorganisms that can obtain energy for growth by oxidizing one-carbon compounds, such as methanol and methane, are situated between methanotrophs and methanogens. Methanogens can obtain energy for growth by converting a limited number of substrates to methane under anaerobic conditions. Three types of methanogenic pathways are known: CO2 to methane, methanol to methane, and acetate to methane. Methanogens use 2-mercaptoethanesulfonate (CoM; coenzyme M) as the terminal methyl carrier in methanogenesis and have four enzymes for CoM biosynthesis. Coenzyme B-Coenzyme M heterodisulfide reductase (Hdr), requiring for the final reaction steps of methanogenic pathway, is divided into two types: cytoplasmic HdrABC in most methanogens and membrane-bound HdrED in Methanosarcina species. In methanotrophs and methyltrophs methane is oxidized to form formaldehyde, which is at the diverging point for further oxidation to CO2 for energy source and assimilation for biosynthesis. There are three pathways that convert formaldehyde to C2 or C3 compounds: serine pathway, ribulose monophosphate pathway, and xylulose monophosphate pathway. The first two pathways are found in prokaryotes and the third is found in yeast. As a special case of methylotrophs, various amines can be used as carbon sources in trimethylamine metabolism.

Related pathways
* Glycolysis / Gluconeogenesis; Pentose phosphate pathway; Glycine, serine and threonine metabolism; Lysine biosynthesis; Glyoxylate and dicarboxylate metabolism; Other carbon fixation pathways; Riboflavin metabolism; Folate biosynthesis; Nitrogen metabolism; Sulfur metabolism
